D-alanine biosynthesis in Metapseudomonas resinovorans NBRC 106553

Class: Amino-acid biosynthesis. Proteins placed by automatic annotation (unreviewed entries).

Sub-pathway: D-alanine from L-alanine
Step 1 of 1: alanine racemase (EC 5.1.1.1). Genes: alr (PCA10_55090, S6B208), alr (PCA10_51670, S6BPE3)
  L-alanine = D-alanine [RHEA:20249]
